(R)-pantothenate biosynthesis in Pedobacter frigidisoli

Class: Cofactor biosynthesis. Proteins placed by automatic annotation (unreviewed entries).

Sub-pathway: (R)-pantoate from 3-methyl-2-oxobutanoate
Step 1 of 2: 3-methyl-2-oxobutanoate hydroxymethyltransferase (EC 2.1.2.11). Genes: panB (EZ449_14815, A0A4R0P1P2)
  (6R)-5,10-methylene-5,6,7,8-tetrahydrofolate + 3-methyl-2-oxobutanoate + H2O = 2-dehydropantoate + (6S)-5,6,7,8-tetrahydrofolate [RHEA:11824]

Sub-pathway: beta-alanine from L-aspartate
Step 1 of 1: aspartate 1-decarboxylase (EC 4.1.1.11). Genes: panD (EZ449_01600, A0A4V6N6A0)
  L-aspartate + H(+) = beta-alanine + CO2 [RHEA:19497]

Sub-pathway: (R)-pantothenate from (R)-pantoate and beta-alanine
Step 1 of 1: pantoate--beta-alanine ligase (AMP-forming) (EC 6.3.2.1). Genes: panC (EZ449_01605, A0A4R0P9J1)
  (R)-pantoate + beta-alanine + ATP = (R)-pantothenate + AMP + diphosphate + H(+) [RHEA:10912]
